Pathway: Galactose metabolism - Prevotella multiformis
KEGG pathway pmuf00052
Organism: Prevotella multiformis (Prokaryotes > Bacteria > Bacteroidota > Prevotella)
The steps and any description are KEGG's general ones. This genome's genes are matched to them by orthology.
Only part of this genome's gene assignments is listed here.
Class: Metabolism > Carbohydrate metabolism

Galactose degradation, Leloir pathway, galactose => alpha-D-glucose-1P (module M00632, partly present):
1. D-Galactose <=> alpha-D-Galactose (R10619, EC 5.1.3.3). Catalysed by aldose 1-epimerase: J4864_02785, J4864_08530.
2. alpha-D-Galactose => alpha-D-Galactose 1-phosphate. ATP + alpha-D-Galactose <=> ADP + alpha-D-Galactose 1-phosphate (R01092, EC 2.7.1.6). Catalysed by galactokinase: galK (J4864_08520).
3. alpha-D-Galactose 1-phosphate + UDP-glucose <=> UDP-alpha-D-galactose + D-Glucose 1-phosphate. Reaction R00955.
4. UDP-alpha-D-galactose <=> UDP-glucose. UDP-glucose <=> UDP-alpha-D-galactose (R00291, EC 5.1.3.2). Catalysed by UDP-glucose 4-epimerase: galE (J4864_07260).

Further reactions:
* D-Tagatose 6-phosphate <=> D-Tagatose 1,6-bisphosphate. D-Tagatose 6-phosphate + ATP <=> D-Tagatose 1,6-bisphosphate + ADP (R03236, EC 2.7.1.11). Catalysed by 6-phosphofructokinase 1: pfkA (J4864_03305).
* D-Tagatose 6-phosphate <=> D-Tagatose 1,6-bisphosphate. CTP + D-Tagatose 6-phosphate <=> CDP + D-Tagatose 1,6-bisphosphate (R03237, EC 2.7.1.11). Catalysed by 6-phosphofructokinase 1: pfkA.
* D-Tagatose 6-phosphate <=> D-Tagatose 1,6-bisphosphate. UTP + D-Tagatose 6-phosphate <=> UDP + D-Tagatose 1,6-bisphosphate (R03238, EC 2.7.1.11). Catalysed by 6-phosphofructokinase 1: pfkA.
* D-Tagatose 6-phosphate <=> D-Tagatose 1,6-bisphosphate. ITP + D-Tagatose 6-phosphate <=> IDP + D-Tagatose 1,6-bisphosphate (R03239, EC 2.7.1.11). Catalysed by 6-phosphofructokinase 1: pfkA.
* Lactose => alpha-D-Glucose + D-Galactose. Lactose + H2O <=> alpha-D-Glucose + D-Galactose (R01678, EC 3.2.1.23). Catalysed by beta-galactosidase: J4864_05515, J4864_08430.
* alpha-D-Glucose <=> alpha-D-Glucose 6-phosphate. ATP + alpha-D-Glucose <=> ADP + alpha-D-Glucose 6-phosphate (R01786, EC 2.7.1.2). Catalysed by glucokinase: J4864_01860.
* Galactan => D-Galactose. Galactan + H2O <=> D-Galactose + Galactan (R01105, EC 3.2.1.23). Catalysed by beta-galactosidase: J4864_05515, J4864_08430.
* alpha-D-Galactosyl-(1->3)-1D-myo-inositol <=> D-Galactose + myo-Inositol. alpha-D-Galactosyl-(1->3)-1D-myo-inositol + H2O <=> myo-Inositol + D-Galactose (R01194, EC 3.2.1.22). Catalysed by alpha-galactosidase: J4864_03390, J4864_05980, J4864_09130.
* Raffinose => Sucrose. Raffinose + H2O <=> D-Galactose + Sucrose (R01103, EC 3.2.1.22). Catalysed by alpha-galactosidase: J4864_03390, J4864_05980, J4864_09130.
* Melibiose => D-Galactose + D-Glucose. Melibiose + H2O <=> D-Galactose + D-Glucose (R01101, EC 3.2.1.22). Catalysed by alpha-galactosidase: J4864_03390, J4864_05980, J4864_09130.
* Stachyose => D-Galactose + Raffinose. Stachyose + H2O <=> Raffinose + D-Galactose (R03634, EC 3.2.1.22). Catalysed by alpha-galactosidase: J4864_03390, J4864_05980, J4864_09130.
* D-Gal alpha 1->6D-Gal alpha 1->6D-Glucose => Melibiose + D-Galactose. D-Gal alpha 1->6D-Gal alpha 1->6D-Glucose + H2O <=> D-Galactose + Melibiose (R05549, EC 3.2.1.22). Catalysed by alpha-galactosidase: J4864_03390, J4864_05980, J4864_09130.
* D-Glucose 1-phosphate <=> alpha-D-Glucose 6-phosphate (R00959, EC 5.4.2.2). Catalysed by phosphoglucomutase: J4864_06840.
* 3-beta-D-Galactosyl-sn-glycerol <=> Glycerol + D-Galactose. 3-beta-D-Galactosyl-sn-glycerol + H2O <=> D-Galactose + Glycerol (R01104, EC 3.2.1.22). Catalysed by alpha-galactosidase: J4864_03390, J4864_05980, J4864_09130.
* Epimelibiose <=> D-Mannose + D-Galactose. Epimelibiose + H2O <=> D-Mannose + D-Galactose (R01329, EC 3.2.1.22). Catalysed by alpha-galactosidase: J4864_03390, J4864_05980, J4864_09130.
* Melibiitol <=> D-Sorbitol + D-Galactose. Melibiitol + H2O <=> D-Sorbitol + D-Galactose (R02926, EC 3.2.1.22). Catalysed by alpha-galactosidase: J4864_03390, J4864_05980, J4864_09130.
